LPS core biosynthesis in Acinetobacter celticus

Class: Bacterial outer membrane biogenesis. Proteins placed by automatic annotation (unreviewed entries).

Member: lipid IVA 3-deoxy-D-manno-octulosonic acid transferase (EC 2.4.99.12). Genes: BBP83_02670 (A0A1C3D0Z9)
  lipid IVA (E. coli) + CMP-3-deoxy-beta-D-manno-octulosonate = alpha-Kdo-(2->6)-lipid IVA (E. coli) + CMP + H(+) [RHEA:28066]
